MapMan bin: Carbohydrate metabolism > nucleotide sugar biosynthesis > UDP-N-acetylglucosamine biosynthesis > de novo biosynthesis > N-acetylglucosamine-phosphate mutase
Species: Oryza sativa Japonica Group
Database: MapMan bin assignment (MapMan store resource 541)
Identifier: 3.13.9.1.3
Parent bin: Carbohydrate metabolism > nucleotide sugar biosynthesis > UDP-N-acetylglucosamine biosynthesis > de novo biosynthesis

Genes assigned to this bin (1):
- LOC4342646 (phosphoacetylglucosamine mutase-like)
